Organism: Punica granatum
Source: MapMan bin assignment (PLAZA 5.0)

Transacting siRNA pathway (6):
PGR142G0104, PGR042G2995, PGR142G2002, PGR031G2642, PGR044G1864, PGR042G0187

MiRNA pathway (19):
PGR031G2766, PGR142G3517, PGR004G0471, PGR142G0412, PGR102G0505, PGR119G2033, PGR042G3618, PGR142G3372, PGR031G0006, PGR044G1287, PGR119G0608, PGR092G0001, PGR142G0677, PGR044G2008, PGR004G0567, PGR004G2557, PGR031G2788, PGR044G1354, PGR031G1443

MiRNA/siRNA methyltransferase (1):
PGR031G3593

MapMan bin: RNA processing > mRNA silencing
Identifier: 16.9
Parent bin: RNA processing
Child terms with annotated genes: RNA processing > mRNA silencing > transacting siRNA pathway (6); RNA processing > mRNA silencing > miRNA pathway (19); RNA processing > mRNA silencing > miRNA/siRNA methyltransferase (HEN1) (1)
